EMBL GEMs Lactobacillus zymae ACA DC 3411: Cell Envelope Biosynthesis
Organism: Lactobacillus zymae ACA DC 3411
55 reactions and 21 genes.
The model file names no subsystems; reactions are grouped by the subsystem or pathway that their identifiers have in BiGG, VMH, KEGG or MetaCyc, so a group may be only a fragment of its pathway.

1. Acyl-[acyl-carrier-protein] synthetase  (n-C14:1) (AACPS2), EC 6.2.1.20
   Acyl carrier protein + ATP + Tetradecenoate (n-C14:1) → AMP + Diphosphate + Cis-tetradec-7-enoyl-[acyl-carrier protein] (n-C14:1)  (cytosol)

2. Acyl-[acyl-carrier-protein] synthetase  (n-C18:0) (AACPS6), EC 6.2.1.20
   Acyl carrier protein + ATP + Octadecanoate (n-C18:0) → AMP + Octadecanoyl-ACP (n-C18:0ACP) + Diphosphate  (cytosol)

3. D-alanine-D-alanine ligase (reversible) (ALAALAr), EC 6.3.2.4
   2 D-Alanine + ATP ⇌ ADP + D-Alanyl-D-alanine + H+ + Phosphate  (cytosol)
   Genes: WP_087742239.1

4. UDP-N-acetylmuramoyl-L-alanyl-D-glutamyl-meso-2,6-diaminopimeloyl-D-alanyl-D-alanine synthetase (UGMDDS), EC 6.3.2.10
   D-Alanyl-D-alanine + ATP + UDP-N-acetylmuramoyl-L-alanyl-D-gamma-glutamyl-meso-2,6-diaminopimelate → ADP + H+ + Phosphate + UDP-N-acetylmuramoyl-L-alanyl-D-glutamyl-meso-2,6-diaminopimeloyl-D-alanyl-D-alanine  (cytosol)
   Genes: WP_087741594.1

5. Phospho-N-acetylmuramoyl-pentapeptide-transferase (meso-2,6-diaminopimelate) (PAPPT3), EC 2.7.8.13
   Undecaprenyl phosphate + UDP-N-acetylmuramoyl-L-alanyl-D-glutamyl-meso-2,6-diaminopimeloyl-D-alanyl-D-alanine → Undecaprenyl-diphospho-N-acetylmuramoyl-L-alanyl-D-glutamyl-meso-2,6-diaminopimeloyl-D-alanyl-D-alanine + UMP  (cytosol)
   Genes: WP_087741842.1

6. UDP-N-acetylglucosamine-N-acetylmuramyl-(pentapeptide)pyrophosphoryl-undecaprenol N-acetylglucosamine transferase (UAGPT3), EC 2.4.1.227
   UDP-N-acetyl-D-glucosamine + Undecaprenyl-diphospho-N-acetylmuramoyl-L-alanyl-D-glutamyl-meso-2,6-diaminopimeloyl-D-alanyl-D-alanine → H+ + Undecaprenyl-diphospho-N-acetylmuramoyl-(N-acetylglucosamine)-L-ala-D-glu-meso-2,6-diaminopimeloyl-D-ala-D-ala + UDP  (cytosol)
   Genes: WP_057732275.1

7. Fatty-acid-CoA thioesterase (dodecanoate) (FACOAE120), EC 3.1.2.2
   Dodecanoyl-CoA (n-C12:0CoA) + H2O → Coenzyme A + Dodecanoate (n-C12:0) + H+  (cytosol)

8. Acyl-[acyl-carrier-protein] synthetase  (n-C12:0) (AACPS7), EC 6.2.1.
   Acyl carrier protein + ATP + Dodecanoate (n-C12:0) → AMP + Dodecanoyl-ACP (n-C12:0ACP) + Diphosphate  (cytosol)

9. Fatty-acid-CoA thioesterase (tetradecanoate) (FACOAE140), EC 3.1.2.2
   H2O + Tetradecanoyl-CoA (n-C14:0CoA) → Coenzyme A + H+ + Tetradecanoate (n-C14:0)  (cytosol)
   Genes: WP_087742756.1

10. Acyl-[acyl-carrier-protein] synthetase (n-C14:0) (AACPS1), EC 6.2.1.20
   Acyl carrier protein + ATP + Tetradecanoate (n-C14:0) → AMP + Myristoyl-ACP (n-C14:0ACP) + Diphosphate  (cytosol)

11. Fatty-acid-CoA thioesterase (hexadecanoate) (FACOAE160), EC 3.1.2.22
   H2O + Palmitoyl-CoA (n-C16:0CoA) → Coenzyme A + H+ + Hexadecanoate (n-C16:0)  (cytosol)
   Genes: WP_087742756.1

12. Acyl-[acyl-carrier-protein] synthetase  (n-C16:0) (AACPS3), EC 6.2.1.20
   Acyl carrier protein + ATP + Hexadecanoate (n-C16:0) → AMP + Palmitoyl-ACP (n-C16:0ACP) + Diphosphate  (cytosol)

13. Fatty-acid-CoA thioesterase (octadecenoate) (FACOAE181)
   H2O + Octadecenoyl-CoA (n-C18:1CoA) → Coenzyme A + H+ + Octadecenoate (n-C18:1)  (cytosol)

14. Acyl-[acyl-carrier-protein] synthetase  (n-C18:1) (AACPS5)
   Acyl carrier protein + ATP + Octadecenoate (n-C18:1) → AMP + Cis-octadec-11-enoyl-[acyl-carrier protein] (n-C18:1) + Diphosphate  (cytosol)

15. Fatty-acid-CoA ligase (tetradecenoate transport via vectoral Co-A coupling) (FACOAL141t2pp)
   ATP [cytosol] + Coenzyme A [cytosol] + H+ [periplasm] + Tetradecenoate (n-C14:1) [periplasm] → AMP [cytosol] + H+ [cytosol] + Diphosphate [cytosol] + Tetradecenoyl-CoA (n-C14:1CoA) [cytosol]

16. Fatty-acid-CoA ligase (hexadecenoate transport via vectoral Co-A coupling) (FACOAL161t2pp)
   ATP [cytosol] + Coenzyme A [cytosol] + H+ [periplasm] + Hexadecenoate (n-C16:1) [periplasm] → AMP [cytosol] + H+ [cytosol] + Hexadecenoyl-CoA (n-C16:1CoA) [cytosol] + Diphosphate [cytosol]

17. Fatty-acid-CoA thioesterase (hexadecenoate) (FACOAE161)
   H2O + Hexadecenoyl-CoA (n-C16:1CoA) → Coenzyme A + H+ + Hexadecenoate (n-C16:1)  (cytosol)
   Genes: WP_087742756.1

18. Acyl-[acyl-carrier-protein] synthetase  (n-C16:1) (AACPS4)
   Acyl carrier protein + ATP + Hexadecenoate (n-C16:1) → AMP + Cis-hexadec-9-enoyl-[acyl-carrier protein] (n-C16:1) + Diphosphate  (cytosol)

19. Glucosamine-1-phosphate N-acetyltransferase (G1PACT), EC 2.3.1.157
   Acetyl-CoA + D-Glucosamine 1-phosphate → N-Acetyl-D-glucosamine 1-phosphate + Coenzyme A + H+  (cytosol)
   Genes: WP_057731341.1

20. UDP-N-acetylglucosamine diphosphorylase (UAGDP), EC 2.7.7.23
   N-Acetyl-D-glucosamine 1-phosphate + H+ + UTP → Diphosphate + UDP-N-acetyl-D-glucosamine  (cytosol)
   Genes: WP_057731341.1

21. UDP-N-acetylglucosamine 1-carboxyvinyltransferase (UAGCVT), EC 2.5.1.7
   Phosphoenolpyruvate + UDP-N-acetyl-D-glucosamine → Phosphate + UDP-N-acetyl-3-O-(1-carboxyvinyl)-D-glucosamine  (cytosol)
   Genes: WP_087741573.1 or WP_087742241.1

22. UDP-N-acetylenolpyruvoylglucosamine reductase (UAPGR), EC 1.3.1.98
   H+ + Nicotinamide adenine dinucleotide phosphate - reduced + UDP-N-acetyl-3-O-(1-carboxyvinyl)-D-glucosamine → Nicotinamide adenine dinucleotide phosphate + UDP-N-acetylmuramate  (cytosol)
   Genes: WP_083485257.1

23. UDP-N-acetylmuramoyl-L-alanine synthetase (UAMAS), EC 6.3.2.8
   L-Alanine + ATP + UDP-N-acetylmuramate → ADP + H+ + Phosphate + UDP-N-acetylmuramoyl-L-alanine  (cytosol)
   Genes: WP_057734165.1

24. UDP-N-acetylmuramoyl-L-alanyl-D-glutamate synthetase (UAMAGS), EC 6.3.2.9
   ATP + D-Glutamate + UDP-N-acetylmuramoyl-L-alanine → ADP + H+ + Phosphate + UDP-N-acetylmuramoyl-L-alanyl-D-glutamate  (cytosol)
   Genes: WP_087741843.1

25. UDP-N-acetylmuramoyl-L-alanyl-D-glutamyl-meso-2,6-diaminopimelate synthetase (UAAGDS), EC 6.3.2.13
   Meso-2,6-Diaminoheptanedioate + ATP + UDP-N-acetylmuramoyl-L-alanyl-D-glutamate → ADP + H+ + Phosphate + UDP-N-acetylmuramoyl-L-alanyl-D-gamma-glutamyl-meso-2,6-diaminopimelate  (cytosol)
   Genes: WP_057733186.1 or WP_087742656.1

26. Alpha-D-glucose cytidylyltransferase (G1PCTYT), EC 2.7.7.33
   CTP + D-Glucose 1-phosphate + H+ ⇌ Diphosphate + CDP-glucose  (cytosol)

27. CDP glucose 4 6 dehydratase (CDPGLC46DH), EC 4.2.1.45
   CDP-glucose → H2O + CDP-4-dehydro-6-deoxy-D-glucose  (cytosol)

28. CDP 4 dehydro 6 deoxyglucose reductase (CDP4D6DGLCRx)
   H+ + Nicotinamide adenine dinucleotide - reduced + CDP-4-dehydro-6-deoxy-D-glucose → H2O + Nicotinamide adenine dinucleotide + CDP-4-dehydro-3-6-dideoxy-D-glucose  (cytosol)

29. CDP abequose synthase (CDPABEQS)
   H+ + Nicotinamide adenine dinucleotide - reduced + CDP-4-dehydro-3-6-dideoxy-D-glucose → Nicotinamide adenine dinucleotide + CDP-abequose  (cytosol)

30. Abequosyl transferase (UDCPAT)
   CDP-abequose + Undecaprenyl diphosphate galactose-rhamnose-mannose → CDP + H+ + Undecaprenyl diphosphate galactose-rhamnose-mannose-abequose  (cytosol)

31. O-antigen Acetyl-Transferase (OACT)
   Acetyl-CoA + Undecaprenyl diphosphate galactose-rhamnose-mannose-abequose → Coenzyme A + Undecaprenyl diphosphate galactose-rhamnose-mannose-abequose-acetyl  (cytosol)

32. Glucose-1-phosphate thymidylyltransferase (G1PTT), EC 2.7.7.24
   DTTP + D-Glucose 1-phosphate + H+ → DTDPglucose + Diphosphate  (cytosol)

33. DTDPglucose 4,6-dehydratase (TDPGDH), EC 4.2.1.46
   DTDPglucose → DTDP-4-dehydro-6-deoxy-D-glucose + H2O  (cytosol)

34. DTDP-4-dehydrorhamnose 3,5-epimerase (TDPDRE), EC 5.1.3.13
   DTDP-4-dehydro-6-deoxy-D-glucose → DTDP-4-dehydro-6-deoxy-L-mannose  (cytosol)

35. DTDP-4-dehydrorhamnose reductase (TDPDRR), EC 1.1.1.133
   DTDP-4-dehydro-6-deoxy-L-mannose + H+ + Nicotinamide adenine dinucleotide phosphate - reduced → DTDP-L-rhamnose + Nicotinamide adenine dinucleotide phosphate  (cytosol)

36. Rhamnosyl transferase (UDCPRT)
   DTDP-L-rhamnose + Undecaprenyl diphosphate galactose → DTDP + H+ + Undecaprenyl diphosphate galactose-rhamnose  (cytosol)

37. Mannosyl transferase (UDCPMT)
   GDP-D-mannose + Undecaprenyl diphosphate galactose-rhamnose → GDP + H+ + Undecaprenyl diphosphate galactose-rhamnose-mannose  (cytosol)

38. UTP-glucose-1-phosphate uridylyltransferase (irreversible) (GALUi), EC 2.7.7.9
   D-Glucose 1-phosphate + H+ + UTP → Diphosphate + UDPglucose  (cytosol)
   Genes: WP_057731127.1

39. Glutamine-fructose-6-phosphate transaminase (GF6PTA), EC 2.6.1.16
   D-Fructose 6-phosphate + L-Glutamine → D-Glucosamine 6-phosphate + L-Glutamate  (cytosol)
   Genes: WP_087741704.1

40. Phosphoglucosamine mutase (PGAMT), EC 5.4.2.10
   D-Glucosamine 1-phosphate ⇌ D-Glucosamine 6-phosphate  (cytosol)
   Genes: WP_087741703.1

41. Glutamate racemase (GLUR), EC 5.1.1.3
   D-Glutamate ⇌ L-Glutamate  (cytosol)
   Genes: WP_087741324.1 or WP_087742207.1

42. Mannose-1-phosphate guanylyltransferase (GDP) (MAN1PT2), EC 2.7.7.22
   GDP + H+ + D-Mannose 1-phosphate → GDP-D-mannose + Phosphate  (cytosol)

43. Murein D,D-carboxypeptidase (murein5p3p) (periplasm) (MDDCP5ex), EC 3.4.16.4
   H2O + Two linked disacharide pentapeptide and tripeptide murein units (uncrosslinked, middle of chain) → D-Alanine + Two linked disacharide tetrapeptide and tripeptide murein units (uncrosslinked, middle of chain)  (extracellular space)
   Genes: WP_087741392.1

44. Myo-inositol 1-phosphatase (MI1PP), EC 3.1.3.25
   H2O + 1D-myo-Inositol 1-phosphate → Myo-Inositol + Phosphate  (cytosol)
   Genes: WP_057730607.1

45. Murein polymerizing transglycosylase (MPTGex)
   2 Undecaprenyl-diphospho-N-acetylmuramoyl-(N-acetylglucosamine)-L-ala-D-glu-meso-2,6-diaminopimeloyl-D-ala-D-ala → 2 H+ + Two linked disacharide pentapeptide murein units (uncrosslinked, middle of chain) + 2 Undecaprenyl diphosphate  (extracellular space)
   Genes: WP_087741817.1

46. Murein crosslinking transpeptidase 1A:(A2pm->D-ala) (periplasm) (MCTP1Aex)
   Two linked disacharide pentapeptide murein units (uncrosslinked, middle of chain) → D-Alanine + Two disacharide linked murein units, pentapeptide crosslinked tetrapeptide (A2pm->D-ala) (middle of chain)  (extracellular space)
   Genes: WP_087741817.1

47. Murein D,D-carboxypeptidase (murein5px4p) (periplasm) (MDDCP1ex), EC 3.4.16.4
   H2O + Two disacharide linked murein units, pentapeptide crosslinked tetrapeptide (A2pm->D-ala) (middle of chain) → D-Alanine + Two disacharide linked murein units, tetrapeptide corsslinked tetrapeptide (A2pm->D-ala) (middle of chain)  (extracellular space)
   Genes: WP_087741392.1

48. Murein crosslinking transpeptidase 1B:(A2pm->A2pm) (periplasm) (MCTP1Bex)
   Two linked disacharide pentapeptide murein units (uncrosslinked, middle of chain) → D-Alanyl-D-alanine + Two disacharide linked murein units, pentapeptide corsslinked tripeptide (A2pm->A2pm) (middle of chain)  (extracellular space)
   Genes: WP_087741817.1

49. Murein D,D-carboxypeptidase (murein5p5p) (periplasm) (MDDCP3ex), EC 3.4.16.4
   H2O + Two linked disacharide pentapeptide murein units (uncrosslinked, middle of chain) → D-Alanine + Two linked disacharide pentapeptide and tetrapeptide murein units (uncrosslinked, middle of chain)  (extracellular space)
   Genes: WP_087741392.1

50. Murein D,D-carboxypeptidase (murein5p4p) (periplasm) (MDDCP4ex), EC 3.4.16.4
   H2O + Two linked disacharide pentapeptide and tetrapeptide murein units (uncrosslinked, middle of chain) → D-Alanine + Two linked disacharide tetrapeptide murein units (uncrosslinked, middle of chain)  (extracellular space)
   Genes: WP_087741392.1

51. Murein polymerizing transglycosylase 2 (three linked units) (MPTG2ex)
   Two linked disacharide pentapeptide murein units (uncrosslinked, middle of chain) + Undecaprenyl-diphospho-N-acetylmuramoyl-(N-acetylglucosamine)-L-ala-D-glu-meso-2,6-diaminopimeloyl-D-ala-D-ala → H+ + Three linked disacharide pentapeptide murein units (uncrosslinked, middle of chain) + Undecaprenyl diphosphate  (extracellular space)
   Genes: WP_087741817.1

52. Murein crosslinking transpeptidase 1A:(A2pm->D-ala) (periplasm) (MCTP2Aex)
   Three linked disacharide pentapeptide murein units (uncrosslinked, middle of chain) → 2 D-Alanine + Three disacharide linked murein units (pentapeptide crosslinked tetrapeptide (A2pm->D-ala) tetrapeptide corsslinked tetrapeptide (A2pm->D-ala)) (middle of chain)  (extracellular space)
   Genes: WP_087741817.1

53. Murein D,D-carboxypeptidase (murein5px4px4p) (periplasm) (MDDCP2ex), EC 3.4.16.4
   H2O + Three disacharide linked murein units (pentapeptide crosslinked tetrapeptide (A2pm->D-ala) tetrapeptide corsslinked tetrapeptide (A2pm->D-ala)) (middle of chain) → D-Alanine + Three disacharide linked murein units (tetrapeptide crosslinked tetrapeptide (A2pm->D-ala) & tetrapeptide corsslinked tetrapeptide (A2pm->D-ala)) (middle of chain)  (extracellular space)
   Genes: WP_087741392.1

54. Undecaprenyl-diphosphatase (UDCPDP)
   H2O + Undecaprenyl diphosphate → H+ + Phosphate + Undecaprenyl phosphate  (cytosol)

55. Undecaprenol-phosphate galactosephosphotransferase (UDCPGT)
   2 H+ + Undecaprenyl phosphate + UDPgalactose → UMP + Undecaprenyl diphosphate galactose  (cytosol)

Genes: WP_087742239.1, WP_087742756.1, WP_057731341.1, WP_057731127.1, WP_087741704.1, WP_087741324.1, WP_087742207.1, WP_087741817.1, WP_087741392.1, WP_057730607.1, WP_087741842.1, WP_087741703.1, WP_057733186.1, WP_087742656.1, WP_087741573.1, WP_087742241.1, WP_057732275.1, WP_087741843.1, WP_057734165.1, WP_083485257.1, WP_087741594.1